# RNA processing > RNA modification > tRNA methylation > tRNA guanosine-methyltransferase (TRM1)

Organism: Tripterygium wilfordii
Source: MapMan bin assignment (PLAZA 5.0)

Genes assigned to this bin (2):
- TWI32G0037
- TWI60G0725

Identifier: 16.5.7.6
Parent bin: RNA processing > RNA modification > tRNA methylation
